Calvin cycle in Prosthecodimorpha hirschii

Class: Carbohydrate biosynthesis. Proteins placed by automatic annotation (unreviewed entries).

Member: fructose-bisphosphate aldolase (EC 4.1.2.13). Genes: ABB55_04780 (A0A0P6VN11)
  beta-D-fructose 1,6-bisphosphate = D-glyceraldehyde 3-phosphate + dihydroxyacetone phosphate [RHEA:14729]
